# Staurosporine biosynthesis - Dactylosporangium aurantiacum
KEGG pathway daur00404
Organism: Dactylosporangium aurantiacum (Prokaryotes > Bacteria > Actinomycetota > Dactylosporangium)
Projected from a reference pathway through KEGG orthologs, so not all of it need apply to this organism.
Class: Metabolism > Biosynthesis of other secondary metabolites

[Reactions]
- Monodechloroaminopyrrolnitrin => Aminopyrrolnitrin. Monodechloroaminopyrrolnitrin + FADH2 + Cl- + Oxygen + H+ <=> Aminopyrrolnitrin + FAD + 2 H2O (R11106, EC 1.14.19.-). Catalysed by tetracycline 7-halogenase / FADH2 O2-dependent halogenase: Daura_27000, Daura_37810.
- dTDP-3-amino-2,3,6-trideoxy-4-keto-D-glucose <=> dTDP-3-amino-4-oxo-2,3,6-trideoxy-L-allose (R11138). Catalysed by 5-epimerase: Daura_37960.
